Organism: Coffea canephora
Source: MapMan bin assignment (PLAZA 5.0)

Adenosine (5):
Cc02_g11150, Cc04_g12590, Cc06_g01760, Cc06_g06650, Cc08_g16640

N6-methyladenosine reading (4):
Cc02_g23190, Cc06_g23730, Cc06_g22920, Cc03_g00370

N6-methyladenosine demethylation (2):
Cc01_g19860, Cc07_g10650

N6-methylated AMP degradation (1):
Cc09_g01940

MapMan bin: RNA processing > RNA modification > mRNA methylation
Identifier: 16.5.8
Parent bin: RNA processing > RNA modification
Child terms with annotated genes: RNA processing > RNA modification > mRNA methylation > adenosine N6-methylation (5); RNA processing > RNA modification > mRNA methylation > N6-methyladenosine methylation reading (4); RNA processing > RNA modification > mRNA methylation > N6-methyladenosine demethylation (2); RNA processing > RNA modification > mRNA methylation > N6-methylated AMP degradation (1)
